MapMan bin: Vesicle trafficking > post-Golgi trafficking > vesicle tethering > HOPS/CORVET tethering complexes > CORVET-specific component VPS8
Species: Physcomitrium patens
Database: MapMan bin assignment (PLAZA 5.0)
Identifier: 22.3.4.9.8
Parent bin: Vesicle trafficking > post-Golgi trafficking > vesicle tethering > HOPS/CORVET tethering complexes

Genes assigned to this bin (2):
- LOC112284606 (uncharacterized LOC112284606)
- LOC112294102 (uncharacterized LOC112294102)
